phosphatidylglycerol biosynthesis II (non-plastidic)

Organism: Helianthus annuus
Source: SunflowerCyc enzyme list, placed on PMN pathways by enzyme name (computationally predicted pathway/genome database)

Steps:
[CDP-diacylglycerol biosynthesis I]
1. glycerone phosphate + NAD(P)H + H+ => sn-glycerol 3-phosphate + NAD(P)+ (EC 1.1.1.94; GLYC3PDEHYDROGBIOSYN-RXN)
   no enzyme is linked to this step in the database
2. an acyl-CoA + sn-glycerol 3-phosphate => a 2-lysophosphatidate + coenzyme A (EC 2.3.1.15; RXN-1381)
   enzyme: acyl-CoA:sn-glycerol-3-phosphate 1-O-acyltransferase, encoded by HanXRQChr10g0284681, HanXRQChr10g0284711, HanXRQChr10g0284701, HanXRQChr16g0500211, HanXRQChr16g0506631, HanXRQChr13g0414231, HanXRQChr12g0369551, HanXRQChr14g0458991, HanXRQChr14g0455271, HanXRQChr06g0172791, HanXRQChr03g0083251, HanXRQChr15g0464011, HanXRQChr15g0482551, HanXRQChr15g0465081, HanXRQChr15g0488501, HanXRQChr15g0488511, HanXRQChr15g0488491, HanXRQChr11g0335221, HanXRQChr08g0220991, HanXRQChr08g0209131, HanXRQChr08g0236381, HanXRQChr10g0301051
3. an acyl-CoA + a 2-lysophosphatidate => a phosphatidate + coenzyme A (EC 2.3.1.51; RXN-1623)
   enzyme: acyl-CoA:1-acyl-sn-glycerol-3-phosphate 2-O-acyltransferase, encoded by HanXRQChr10g0307111, HanXRQChr07g0195511, HanXRQChr09g0268421, HanXRQChr09g0269701, HanXRQChr05g0156291, HanXRQChr13g0390661, HanXRQChr13g0390621, HanXRQChr13g0390611, HanXRQChr12g0363061, HanXRQChr14g0448981, HanXRQChr01g0008361, HanXRQChr15g0490751, HanXRQChr00c0117g0571721, HanXRQChr10g0290371
4. CTP + a phosphatidate + H+ => a CDP-diacylglycerol + diphosphate (EC 2.7.7.41; CDPDIGLYSYN-RXN)
   enzyme: CTP:phosphatidate cytidyltransferase, encoded by HanXRQChr16g0516691, HanXRQChr04g0123141, HanXRQChr05g0129141, HanXRQChr05g0159751, HanXRQChr12g0369311, HanXRQChr06g0169081, HanXRQChr15g0467811, HanXRQChr15g0470081, HanXRQChr08g0233631
5. a CDP-diacylglycerol + sn-glycerol 3-phosphate => CMP + a phosphatidylglycerophosphate + H+ (EC 2.7.8.5; PHOSPHAGLYPSYN-RXN)
   enzyme: phosphatidylglycerophosphate synthase, encoded by HanXRQChr12g0370371, HanXRQChr14g0460821, HanXRQChr08g0219381
6. a phosphatidylglycerophosphate + H2O => a phosphatidylglycerol + phosphate (EC 3.1.3.27; PGPPHOSPHA-RXN)
   enzyme: phosphatidylglycerophosphatase, encoded by HanXRQChr13g0387431, HanXRQChr12g0369761

Genes (50): HanXRQChr10g0284681, HanXRQChr10g0284711, HanXRQChr10g0284701, HanXRQChr16g0500211, HanXRQChr16g0506631, HanXRQChr13g0414231, HanXRQChr12g0369551, HanXRQChr14g0458991, HanXRQChr14g0455271, HanXRQChr06g0172791, HanXRQChr03g0083251, HanXRQChr15g0464011, HanXRQChr15g0482551, HanXRQChr15g0465081, HanXRQChr15g0488501, HanXRQChr15g0488511, HanXRQChr15g0488491, HanXRQChr11g0335221, HanXRQChr08g0220991, HanXRQChr08g0209131, HanXRQChr08g0236381, HanXRQChr10g0301051, HanXRQChr10g0307111, HanXRQChr07g0195511, HanXRQChr09g0268421, HanXRQChr09g0269701, HanXRQChr05g0156291, HanXRQChr13g0390661, HanXRQChr13g0390621, HanXRQChr13g0390611, HanXRQChr12g0363061, HanXRQChr14g0448981, HanXRQChr01g0008361, HanXRQChr15g0490751, HanXRQChr00c0117g0571721, HanXRQChr10g0290371, HanXRQChr16g0516691, HanXRQChr04g0123141, HanXRQChr05g0129141, HanXRQChr05g0159751, HanXRQChr12g0369311, HanXRQChr06g0169081, HanXRQChr15g0467811, HanXRQChr15g0470081, HanXRQChr08g0233631, HanXRQChr12g0370371, HanXRQChr14g0460821, HanXRQChr08g0219381, HanXRQChr13g0387431, HanXRQChr12g0369761

Identifier: PWY4FS-8
Pathway class: Phosphatidylglycerol Biosynthesis
Sub-pathways: CDP-diacylglycerol biosynthesis I
Evidence in the reference record: computational

Summary (from the reference record of this pathway):
The biosynthesis of phosphatidylglycerol occurs at three subcellular locations, chloroplast, mitochondrion and ER. The chloroplastidic pathway (phosphatidylglycerol biosynthesis I (plastidic)) utilizes acyl-ACP as the acyl-donor [PMID 16774646], whereas the non-chloroplastidic pathway (depicted here) uses acyl-CoA as the acyl-donor.
